Fatty acid biosynthesis in Vreelandella azerica

Class: Lipid metabolism. Proteins placed by automatic annotation (unreviewed entries).

Member: enoyl-[acyl-carrier-protein] reductase (NADH) (EC 1.3.1.9). Genes: fabI (HLB35_03280, A0A7Y3TVP3)
  a 2,3-saturated acyl-[ACP] + NAD(+) = a (2E)-enoyl-[ACP] + NADH + H(+) [RHEA:10240]
Member: enoyl-[acyl-carrier-protein] reductase (NADH) (EC 1.3.1.9); trans-2-enoyl-CoA reductase (NAD(+)) (EC 1.3.1.44). Genes: fabV (HLB35_00725, A0A7Y3X9V2)
  a 2,3-saturated acyl-[ACP] + NAD(+) = a (2E)-enoyl-[ACP] + NADH + H(+) [RHEA:10240]
  a 2,3-saturated acyl-CoA + NAD(+) = a (2E)-enoyl-CoA + NADH + H(+) [RHEA:18177]
Member: 3-hydroxyacyl-[acyl-carrier-protein] dehydratase (EC 4.2.1.59); trans-2-decenoyl-[acyl-carrier-protein] isomerase (EC 5.3.3.14). Genes: fabA (HLB35_12425, A0A7Y3TY33)
  a (3R)-hydroxyacyl-[ACP] = a (2E)-enoyl-[ACP] + H2O [RHEA:13097]
  (3R)-hydroxydecanoyl-[ACP] = (2E)-decenoyl-[ACP] + H2O [RHEA:41860]
  (2E)-decenoyl-[ACP] = (3Z)-decenoyl-[ACP] [RHEA:23568]
Member: 3-oxoacyl-[acyl-carrier-protein] reductase (EC 1.1.1.100). Genes: fabG (HLB35_02810, A0A7Y3XA58)
  a (3R)-hydroxyacyl-[ACP] + NADP(+) = a 3-oxoacyl-[ACP] + NADPH + H(+) [RHEA:17397]
Member: beta-ketoacyl-[acyl-carrier-protein] synthase I (EC 2.3.1.41). Genes: fabB (HLB35_12420, A0A7Y3XBK3)
  a fatty acyl-[ACP] + malonyl-[ACP] + H(+) = a 3-oxoacyl-[ACP] + holo-[ACP] + CO2 [RHEA:22836]
  (3Z)-decenoyl-[ACP] + malonyl-[ACP] + H(+) = 3-oxo-(5Z)-dodecenoyl-[ACP] + holo-[ACP] + CO2 [RHEA:54940]
Other members. Genes: acpP (HLB35_02815, A0A7Y3XA46), HLB35_03460 (A0A7Y3XA85)
